Integrin signaling - Adelges cooleyi (spruce gall adelgid)
KEGG pathway acoo04518
Organism: Adelges cooleyi (spruce gall adelgid) (Eukaryotes > Animals > Insects > other Insecta)
Genes are placed on KEGG's reference pathway by orthology. The organism may not use every step.

## Interactions and regulation (reference wiring, genes placed by orthology)
* wb group (wb, LanA, LanB2, 126845029 [LAMB1], 126845395 [LAMB1]) activates mys.
* Col4a1 group (Col4a1, 126847540 [COL1A], 126836391 [COL4A], 126836255 [COL9A]) activates mys.
* wb group activates mys.
* Col4a1 group activates mys.
* wb group activates mys.
* Tsp activates mys.
* wb group activates mys.
* Tsp activates mys.
* Col4a1 group activates mys.
* Col4a1 group activates mys.
* wb group activates mys.
* Tsp activates mys.
* Tsp group (Col4a1, Tsp, wb, LanA, LanB2, 126847540 [COL1A], 126836391 [COL4A], 126836255 [COL9A], 126845029 [LAMB1], 126845395 [LAMB1]) activates mys.
* mys activates cher/jbug, 126837123 [TLN], Vinc, Pax, Actn, 126844486 [FERMT2], the complex of parvin + stck + Ilk, Fak and Src64B.
* Pax activates 126842971 [ACTB_G1]/126847500 [ACTB_G1].
* Vinc activates 126842971 [ACTB_G1]/126847500 [ACTB_G1].
* 126837123 [TLN] activates 126842971 [ACTB_G1]/126847500 [ACTB_G1].
* cher/jbug activates 126842971 [ACTB_G1]/126847500 [ACTB_G1].
* The complex of parvin + stck + Ilk activates 126842971 [ACTB_G1]/126847500 [ACTB_G1].
* Actn activates 126842971 [ACTB_G1]/126847500 [ACTB_G1].
* Src64B activates Pi3K92E/126838240 [PIK3R1_2_3].
* Pi3K92E/126838240 [PIK3R1_2_3] indirectly activates Akt.
* Akt activates Tor by phosphorylation.
* Fak activates Pi3K92E/126838240 [PIK3R1_2_3].
* Ilk inhibits 126834155 [GSK3B] by phosphorylation.
* Ilk activates Akt by phosphorylation.
* Mtl/126834661 [RAC1]/126840894 [RAC1] indirectly activates 126842971 [ACTB_G1]/126847500 [ACTB_G1].
* Cdc42 indirectly activates 126842971 [ACTB_G1]/126847500 [ACTB_G1].

## Genes
* Pi3K92E (126840889): phosphatidylinositol 4,5-bisphosphate 3-kinase catalytic subunit delta isoform [K00922; EC 2.7.1.153]
* 126838240: phosphatidylinositol 3-kinase regulatory subunit gamma isoform X1 [K02649]
* 126834155: glycogen synthase kinase-3-like isoform X1 [K03083; EC 2.7.11.26]
* Egfr (126845924): epidermal growth factor receptor isoform X1 [K04361; EC 2.7.10.1]
* 126834661: ras-related protein Rac1 [K04392]
* Mtl (126839272): ras-related C3 botulinum toxin substrate 1 [K04392]
* 126840894: ras-like GTP-binding protein RhoL [K04392]
* Cdc42 (126835513): cdc42 homolog [K04393]
* cher (126837240): filamin-A isoform X1 [K04437]
* jbug (126841014): filamin-C isoform X1 [K04437]
* Akt (126846323): RAC serine/threonine-protein kinase [K04456; EC 2.7.11.1]
* Tsp (126840261): cartilage oligomeric matrix protein [K04659]
* Pvr (126833600): vascular endothelial growth factor receptor 1 isoform X1 [K05096; EC 2.7.10.1]
* LanB2 (126834650): laminin, gamma 1 [K05635]
* 126845029: laminin subunit beta-1-like [K05636]
* 126845395: LOW QUALITY PROTEIN: laminin subunit beta-1-like [K05636]
* wb (126836359): laminin, alpha 1/2 [K05637]
* 126842971: actin, muscle [K05692]
* 126847500: actin-5C [K05692]
* Actn (126837412): alpha-actinin, sarcomeric isoform X1 [K05699]
* Vinc (126844693): vinculin [K05700]
* Src64B (126838345): tyrosine-protein kinase Src64B [K05704; EC 2.7.10.2]
* mys (126842011): integrin beta-PS isoform X1 [K05719]
* Fak (126837816): focal adhesion kinase 1 isoform X1 [K05725; EC 2.7.10.2]
* Pax (126838242): paxillin [K05760]
* 126847540: collagen type I alpha [K06236]
* Col4a1 (126836389): collagen alpha-2(IV) chain isoform X1 [K06237]
* 126836391: collagen alpha-1(IV) chain-like [K06237]
* LanA (126834718): laminin, alpha 3/5 [K06240]
* 126837123: talin-1-like isoform X1 [K06271]
* Ilk (126832960): integrin-linked protein kinase [K06272; EC 2.7.11.1]
* parvin (126845919): beta-parvin [K06275]
* Tor (126834734): serine/threonine-protein kinase mTOR [K07203; EC 2.7.11.1]
* 126836255: collagen type IX alpha [K08131]
* 126844486: kindlin 2 [K17083]
* stck (126842708): LIM and senescent cell antigen-like-containing domain protein 1/2 [K23354]
